Organism: Allium sativum
Source: MapMan bin assignment (PLAZA 5.0)

Genes assigned to this bin (2):
- Asa8G01859
- Asa5G01772

MapMan bin: Cell wall organisation > cutin and suberin > cuticular lipid formation > omega-hydroxy fatty acyl dehydrogenase
Identifier: 21.9.1.4
Parent bin: Cell wall organisation > cutin and suberin > cuticular lipid formation
